One subsystem of EMBL GEMs Propionispira raffinosivorans DSM 20765, a genome-scale metabolic model of Propionispira raffinosivorans DSM 20765: 4 reactions and 2 genes.
The model file names no subsystems; reactions are grouped by the subsystem or pathway that their identifiers have in BiGG, VMH, KEGG or MetaCyc, so a group may be only a fragment of its pathway.

1. Dihydrodipicolinate reductase (NADH) reversible, EC 1.3.1.26
   2,3-Dihydrodipicolinate + H+ + Nicotinamide adenine dinucleotide - reduced ⇌ Nicotinamide adenine dinucleotide + 2,3,4,5-Tetrahydrodipicolinate  (cytosol)
   Genes: WP_019552213.1

2. L-2,3,4,5-tetrahydrodipicolinate N2-acetyltransferase, EC 2.3.1.89
   Acetyl-CoA + H2O + 2,3,4,5-Tetrahydrodipicolinate → Coenzyme A + N-Acetyl-L-2-amino-6-oxopimelate  (cytosol)

3. E N-acetyl-L,L-diaminopimelate aminotransferase, EC 2.6.1.-
   L-Glutamate + N-Acetyl-L-2-amino-6-oxopimelate ⇌ 2-Oxoglutarate + N6-Acetyl-LL-2,6-diaminoheptanedioate  (cytosol)
   Genes: WP_019554455.1

4. N-acetyl-L,L-diaminopimelate deacetylase, EC 3.5.1.47
   H2O + N6-Acetyl-LL-2,6-diaminoheptanedioate ⇌ LL-2,6-Diaminoheptanedioate + Acetate  (cytosol)

Subsystem: Lysine biosynthesis